Coenzyme A biosynthesis in Kurthia sibirica

Class: Cofactor biosynthesis. Proteins placed by automatic annotation (unreviewed entries).

Sub-pathway: CoA from (R)-pantothenate
Step 3 of 5: phosphopantothenoylcysteine decarboxylase (EC 4.1.1.36); phosphopantothenate--cysteine ligase (CTP) (EC 6.3.2.5). Genes: coaBC (DEX24_00680, A0A2U3AQN8)
  N-[(R)-4-phosphopantothenoyl]-L-cysteine + H(+) = (R)-4'-phosphopantetheine + CO2 [RHEA:16793]
  (R)-4'-phosphopantothenate + L-cysteine + CTP = N-[(R)-4-phosphopantothenoyl]-L-cysteine + CMP + diphosphate + H(+) [RHEA:19397]
Step 4 of 5: pantetheine-phosphate adenylyltransferase (EC 2.7.7.3). Genes: coaD (DEX24_00465, A0A2U3AQS8)
  (R)-4'-phosphopantetheine + ATP + H(+) = 3'-dephospho-CoA + diphosphate [RHEA:19801]
Step 5 of 5: dephospho-CoA kinase (EC 2.7.1.24). Genes: coaE (DEX24_04465, A0A2U3ANR9)
  3'-dephospho-CoA + ATP = ADP + CoA + H(+) [RHEA:18245]
